Pathway: phenytoin pharmacodynamics pathway
Species: Chinchilla lanigera
Database: Rat Genome Database Pathway Ontology annotations
Description: The pathway of phenytoin-target interaction and of the biochemical or physiological responses to drug. The drug is used as an anti-seizure medication and also for certain heart arrhythmias. Genetic variations can cause differences in the response of the organism to the drug.
Identifier: PW:0002335
Parent terms: is a phenytoin drug pathway
Evidence codes: ISO sequence orthology

Genes annotated directly: ISO from SMPDB (72):
- Snta1 (syntrophin alpha 1)
- Cacnb1 (calcium voltage-gated channel auxiliary subunit beta 1)
- Pdia4 (protein disulfide isomerase family A member 4)
- Hcn4 (hyperpolarization activated cyclic nucleotide gated potassium channel 4)
- Hsp90b1 (heat shock protein 90 beta family member 1)
- Kcnq1 (potassium voltage-gated channel subfamily Q member 1)
- Atp1b3 (ATPase Na+/K+ transporting subunit beta 3)
- Cacna1h (calcium voltage-gated channel subunit alpha1 H)
- Kcne2 (potassium voltage-gated channel subfamily E regulatory subunit 2)
- Tnnt1 (troponin T1, slow skeletal type)
- Chrm2 (cholinergic receptor muscarinic 2)
- Cacna1g (calcium voltage-gated channel subunit alpha1 G)
- Kcnip2 (potassium voltage-gated channel interacting protein 2)
- Pdia2 (protein disulfide isomerase family A member 2)
- Kcnj3 (potassium inwardly rectifying channel subfamily J member 3)
- Sntb1 (syntrophin beta 1)
- Atp2a2 (ATPase sarcoplasmic/endoplasmic reticulum Ca2+ transporting 2)
- Prkaca (protein kinase cAMP-activated catalytic subunit alpha)
- Sntb2 (syntrophin beta 2)
- Dnajb11 (DnaJ heat shock protein family (Hsp40) member B11)
- Tnnt3 (troponin T3, fast skeletal type)
- Slc8a1 (solute carrier family 8 member A1)
- Atp1b2 (ATPase Na+/K+ transporting subunit beta 2)
- Tnnc2 (troponin C2, fast skeletal type)
- Kcnj5 (potassium inwardly rectifying channel subfamily J member 5)
- Adrb1 (adrenoceptor beta 1)
- Pln (phospholamban)
- Comt (catechol-O-methyltransferase)
- Tnni3 (troponin I3, cardiac type)
- Dlg1 (discs large MAGUK scaffold protein 1)
- Tnnc1 (troponin C1, slow skeletal and cardiac type)
- Abcc8 (ATP binding cassette subfamily C member 8)
- Hspa5 (heat shock protein family A (Hsp70) member 5)
- Abcc9 (ATP binding cassette subfamily C member 9)
- Ephx1 (epoxide hydrolase 1)
- Pdia6 (protein disulfide isomerase family A member 6)
- Kcnj8 (potassium inwardly rectifying channel subfamily J member 8)
- Plcb1 (phospholipase C beta 1)
- Cacna1c (calcium voltage-gated channel subunit alpha1 C)
- Nqo1 (NAD(P)H quinone dehydrogenase 1)
- Calm1 (calmodulin 1)
- Kcna5 (potassium voltage-gated channel subfamily A member 5)
- Kcnj11 (potassium inwardly rectifying channel subfamily J member 11)
- Ppib (peptidylprolyl isomerase B)
- Kcnj2 (potassium inwardly rectifying channel subfamily J member 2)
- Kcnd3 (potassium voltage-gated channel subfamily D member 3)
- Atp1a2 (ATPase Na+/K+ transporting subunit alpha 2)
- LOC102010322 (cytochrome P450 1A2)
- Tnni2 (troponin I2, fast skeletal type)
- Tnni1 (troponin I1, slow skeletal type)
- Atp1a1 (ATPase Na+/K+ transporting subunit alpha 1)
- Kcne1 (potassium voltage-gated channel subfamily E regulatory subunit 1)
- Tpm1 (tropomyosin 1)
- Ryr2 (ryanodine receptor 2)
- Mylk (myosin light chain kinase)
- Tpm2 (tropomyosin 2)
- Kcnk1 (potassium two pore domain channel subfamily K member 1)
- Agtr1 (angiotensin II receptor type 1)
- Prkar1a (protein kinase cAMP-dependent type I regulatory subunit alpha)
- Hyou1 (hypoxia up-regulated 1)
- Cacna2d2 (calcium voltage-gated channel auxiliary subunit alpha2delta 2)
- Atp1a3 (ATPase Na+/K+ transporting subunit alpha 3)
- Fxyd2 (FXYD domain containing ion transport regulator 2)
- Sdf2l1 (stromal cell derived factor 2 like 1)
- LOC102026028 (cytochrome P450 2E1)
- Atp1b1 (ATPase Na+/K+ transporting subunit beta 1)
- Erp29 (endoplasmic reticulum protein 29)
- Atp1b4 (ATPase Na+/K+ transporting family member beta 4)
- Kcnh2 (potassium voltage-gated channel subfamily H member 2)
- Scn5a (sodium voltage-gated channel alpha subunit 5)
- Kcnj4 (potassium inwardly rectifying channel subfamily J member 4)
- Tnnt2 (troponin T2, cardiac type)
